Organism: Tripterygium wilfordii
Source: MapMan bin assignment (PLAZA 5.0)

Genes assigned to this bin (1):
- TWI59G0120

MapMan bin: Cell cycle organisation > mitosis and meiosis > meiotic recombination > meiotic crossover > class II interference-insensitive crossover pathway > Holliday junction resolvase (GEN1)
Identifier: 13.3.5.5.2.3
Parent bin: Cell cycle organisation > mitosis and meiosis > meiotic recombination > meiotic crossover > class II interference-insensitive crossover pathway
